MapMan bin: Plant organogenesis > flower formation > autonomous floral-promotion pathway > regulatory module of pre-mRNA processing > regulatory protein *(HUA1)
Species: Solanum tuberosum
Database: MapMan bin assignment (Mercator4 v7, UniTato)
Identifier: 29.5.2.7.1
Parent bin: Plant organogenesis > flower formation > autonomous floral-promotion pathway > regulatory module of pre-mRNA processing

Genes assigned to this bin (1):
- Soltu.DM.12G020590
